Peptidoglycan biosynthesis - Paraburkholderia phymatum
KEGG pathway bph00550
Organism: Paraburkholderia phymatum (Prokaryotes > Bacteria > Betaproteobacteria > Paraburkholderia)
Derived from the reference map by orthology, which does not show that the pathway is active here.
Class: Metabolism > Glycan biosynthesis and metabolism

Peptidoglycan is a macromolecule made of long aminosugar strands cross-linked by short peptides. It forms the cell wall in bacteria surrounding the cytoplasmic membrane. The glycan strands are typically comprised of repeating N-acetylglucosamine (GlcNAc) and N-acetylmuramic acid (MurNAc) disaccharides. Each MurNAc is linked to a peptide of three to five amino acid residues. Disaccharide subunits are first assembled on the cytoplasmic side of the bacterial membrane on a polyisoprenoid anchor (lipid I and II). Polymerization of disaccharide subunits by transglycosylases and cross-linking of glycan strands by transpeptidases occur on the other side of the membrane. Bacterial cell wall biosynthesis inhibitors form a major class of antibiotics.

[Reactions]
- UDP-N-acetyl-alpha-D-glucosamine => UDP-N-acetyl-3-(1-carboxyvinyl)-D-glucosamine. Phosphoenolpyruvate + UDP-N-acetyl-alpha-D-glucosamine <=> UDP-N-acetyl-3-(1-carboxyvinyl)-D-glucosamine + Orthophosphate (R00660, EC 2.5.1.7). Catalysed by UDP-N-acetylglucosamine 1-carboxyvinyltransferase: Bphy_2761.
- UDP-N-acetyl-3-(1-carboxyvinyl)-D-glucosamine => UDP-N-acetylmuramate. UDP-N-acetylmuramate + NAD+ <=> UDP-N-acetyl-3-(1-carboxyvinyl)-D-glucosamine + NADH + H+ (R03191, EC 1.3.1.98). Catalysed by UDP-N-acetylmuramate dehydrogenase: Bphy_0528.
- UDP-N-acetylmuramate => UDP-N-acetylmuramoyl-L-alanine. ATP + UDP-N-acetylmuramate + L-Alanine <=> ADP + Orthophosphate + UDP-N-acetylmuramoyl-L-alanine (R03193, EC 6.3.2.8). Catalysed by UDP-N-acetylmuramate--alanine ligase: Bphy_2672.
- UDP-N-acetylmuramoyl-L-alanine => UDP-N-acetylmuramoyl-L-alanyl-D-glutamate. ATP + UDP-N-acetylmuramoyl-L-alanine + D-Glutamate <=> ADP + Orthophosphate + UDP-N-acetylmuramoyl-L-alanyl-D-glutamate (R02783, EC 6.3.2.9). Catalysed by UDP-N-acetylmuramoylalanine--D-glutamate ligase: Bphy_2675.
- UDP-N-acetylmuramoyl-L-alanyl-gamma-D-glutamyl-L-lysine + D-Alanyl-D-alanine => UDPMurNAc(oyl-L-Ala-D-gamma-Glu-L-Lys-D-Ala-D-Ala). ATP + UDP-N-acetylmuramoyl-L-alanyl-gamma-D-glutamyl-L-lysine + D-Alanyl-D-alanine <=> ADP + Orthophosphate + UDPMurNAc(oyl-L-Ala-D-gamma-Glu-L-Lys-D-Ala-D-Ala) (R04573, EC 6.3.2.10). Catalysed by UDP-N-acetylmuramoyl-tripeptide--D-alanyl-D-alanine ligase: Bphy_2677.
- UDPMurNAc(oyl-L-Ala-D-gamma-Glu-L-Lys-D-Ala-D-Ala) + di-trans,poly-cis-Undecaprenyl phosphate => MurAc(oyl-L-Ala-D-gamma-Glu-L-Lys-D-Ala-D-Ala)-diphospho-undecaprenol. UDPMurNAc(oyl-L-Ala-D-gamma-Glu-L-Lys-D-Ala-D-Ala) + di-trans,poly-cis-Undecaprenyl phosphate <=> UMP + MurAc(oyl-L-Ala-D-gamma-Glu-L-Lys-D-Ala-D-Ala)-diphospho-undecaprenol (R05629, EC 2.7.8.13). Catalysed by phospho-N-acetylmuramoyl-pentapeptide-transferase: Bphy_2676.
- MurAc(oyl-L-Ala-D-gamma-Glu-L-Lys-D-Ala-D-Ala)-diphospho-undecaprenol => Undecaprenyl-diphospho-N-acetylmuramoyl-(N-acetylglucosamine)-L-alanyl-gamma-D-glutamyl-L-lysyl-D-alanyl-D-alanine. MurAc(oyl-L-Ala-D-gamma-Glu-L-Lys-D-Ala-D-Ala)-diphospho-undecaprenol + UDP-N-acetyl-alpha-D-glucosamine <=> Undecaprenyl-diphospho-N-acetylmuramoyl-(N-acetylglucosamine)-L-alanyl-gamma-D-glutamyl-L-lysyl-D-alanyl-D-alanine + UDP (R05662, EC 2.4.1.227). Catalysed by UDP-N-acetylglucosamine--N-acetylmuramyl-(pentapeptide) pyrophosphoryl-undecaprenol N-acetylglucosamine transferase: Bphy_2673.
- UDP-N-acetylmuramoyl-L-alanyl-D-glutamate => UDP-N-acetylmuramoyl-L-alanyl-gamma-D-glutamyl-meso-2,6-diaminopimelate. ATP + UDP-N-acetylmuramoyl-L-alanyl-D-glutamate + meso-2,6-Diaminoheptanedioate <=> ADP + Orthophosphate + UDP-N-acetylmuramoyl-L-alanyl-gamma-D-glutamyl-meso-2,6-diaminopimelate (R02788, EC 6.3.2.13). Catalysed by UDP-N-acetylmuramoyl-L-alanyl-D-glutamate--2,6-diaminopimelate ligase: Bphy_2678.
- UDP-N-acetylmuramoyl-L-alanyl-gamma-D-glutamyl-meso-2,6-diaminopimelate + D-Alanyl-D-alanine => UDP-N-acetylmuramoyl-L-alanyl-D-glutamyl-6-carboxy-L-lysyl-D-alanyl-D-alanine. ATP + UDP-N-acetylmuramoyl-L-alanyl-gamma-D-glutamyl-meso-2,6-diaminopimelate + D-Alanyl-D-alanine <=> ADP + Orthophosphate + UDP-N-acetylmuramoyl-L-alanyl-D-glutamyl-6-carboxy-L-lysyl-D-alanyl-D-alanine (R04617, EC 6.3.2.10). Catalysed by UDP-N-acetylmuramoyl-tripeptide--D-alanyl-D-alanine ligase: Bphy_2677.
- UDP-N-acetylmuramoyl-L-alanyl-D-glutamyl-6-carboxy-L-lysyl-D-alanyl-D-alanine + di-trans,poly-cis-Undecaprenyl phosphate => Undecaprenyl-diphospho-N-acetylmuramoyl-L-alanyl-D-glutamyl-meso-2,6-diaminopimeloyl-D-alanyl-D-alanine. UDP-N-acetylmuramoyl-L-alanyl-D-glutamyl-6-carboxy-L-lysyl-D-alanyl-D-alanine + di-trans,poly-cis-Undecaprenyl phosphate <=> UMP + Undecaprenyl-diphospho-N-acetylmuramoyl-L-alanyl-D-glutamyl-meso-2,6-diaminopimeloyl-D-alanyl-D-alanine (R05630, EC 2.7.8.13). Catalysed by phospho-N-acetylmuramoyl-pentapeptide-transferase: Bphy_2676.
- Undecaprenyl-diphospho-N-acetylmuramoyl-L-alanyl-D-glutamyl-meso-2,6-diaminopimeloyl-D-alanyl-D-alanine => Undecaprenyl-diphospho-N-acetylmuramoyl-(N-acetylglucosamine)-L-alanyl-D-glutamyl-meso-2,6-diaminopimeloyl-D-alanyl-D-alanine. Undecaprenyl-diphospho-N-acetylmuramoyl-L-alanyl-D-glutamyl-meso-2,6-diaminopimeloyl-D-alanyl-D-alanine + UDP-N-acetyl-alpha-D-glucosamine <=> Undecaprenyl-diphospho-N-acetylmuramoyl-(N-acetylglucosamine)-L-alanyl-D-glutamyl-meso-2,6-diaminopimeloyl-D-alanyl-D-alanine + UDP (R05032, EC 2.4.1.227). Catalysed by UDP-N-acetylglucosamine--N-acetylmuramyl-(pentapeptide) pyrophosphoryl-undecaprenol N-acetylglucosamine transferase: Bphy_2673.
- UDP-N-acetyl-3-(1-carboxyvinyl)-D-glucosamine => UDP-N-acetylmuramate. UDP-N-acetylmuramate + NADP+ <=> UDP-N-acetyl-3-(1-carboxyvinyl)-D-glucosamine + NADPH + H+ (R03192, EC 1.3.1.98). Catalysed by UDP-N-acetylmuramate dehydrogenase: Bphy_0528.
- D-Alanine <=> D-Alanyl-D-alanine. ATP + 2 D-Alanine <=> ADP + Orthophosphate + D-Alanyl-D-alanine (R01150, EC 6.3.2.4). Catalysed by D-alanine-D-alanine ligase: Bphy_2671, Bphy_7633.
- trans,trans-Farnesyl diphosphate => di-trans,poly-cis-Undecaprenyl diphosphate. trans,trans-Farnesyl diphosphate + 8 Isopentenyl diphosphate <=> di-trans,poly-cis-Undecaprenyl diphosphate + 8 Diphosphate (R06447, EC 2.5.1.31). Catalysed by undecaprenyl diphosphate synthase: Bphy_1334.
- di-trans,poly-cis-Undecaprenyl diphosphate => di-trans,poly-cis-Undecaprenyl phosphate. di-trans,poly-cis-Undecaprenyl diphosphate + H2O <=> di-trans,poly-cis-Undecaprenyl phosphate + Orthophosphate (R05627, EC 3.6.1.27). Catalysed by undecaprenyl-diphosphatase: Bphy_0902, Bphy_0605; undecaprenyl-diphosphatase: Bphy_7181.

[Other genes on the map]
- Bphy_2621: monofunctional biosynthetic peptidoglycan transglycosylase [K03814; EC 2.4.99.28]
- Bphy_1268: penicillin-binding protein, 1A family [K05366; EC 2.4.99.28, 3.4.16.4]
- Bphy_3899: Peptidoglycan glycosyltransferase [K05366; EC 2.4.99.28, 3.4.16.4]
- Bphy_2799: penicillin-binding protein, 1A family [K05366; EC 2.4.99.28, 3.4.16.4]
- Bphy_0941: penicillin-binding protein 1C [K05367; EC 2.4.99.28]
- Bphy_0049: penicillin-binding protein 2 [K05515; EC 3.4.16.4]
- Bphy_3824: Peptidoglycan glycosyltransferase [K03587; EC 3.4.16.4]
- Bphy_2679: Peptidoglycan glycosyltransferase [K03587; EC 3.4.16.4]
- Bphy_0212: Serine-type D-Ala-D-Ala carboxypeptidase [K07258; EC 3.4.16.4]
- Bphy_0468: D-alanyl-D-alanine carboxypeptidase/D-alanyl-D-alanine-endopeptidase [K07259; EC 3.4.16.4, 3.4.21.-]

[Compounds on the reference map, across all species]
UDP-N-acetyl-alpha-D-glucosamine; D-Alanine; trans,trans-Farnesyl diphosphate; UDP-N-acetylmuramoyl-L-alanyl-D-glutamate; D-Alanyl-D-alanine; UDP-N-acetylmuramate; UDP-N-acetylmuramoyl-L-alanine; di-trans,poly-cis-Undecaprenyl diphosphate; UDP-N-acetyl-3-(1-carboxyvinyl)-D-glucosamine; UDPMurNAc(oyl-L-Ala-D-gamma-Glu-L-Lys-D-Ala-D-Ala); MurAc(oyl-L-Ala-D-gamma-Glu-L-Lys-D-Ala-D-Ala)-diphospho-undecaprenol; UDP-N-acetylmuramoyl-L-alanyl-gamma-D-glutamyl-meso-2,6-diaminopimelate; UDP-N-acetylmuramoyl-L-alanyl-D-glutamyl-6-carboxy-L-lysyl-D-alanyl-D-alanine; UDP-N-acetylmuramoyl-L-alanyl-gamma-D-glutamyl-L-lysine; Undecaprenyl-diphospho-N-acetylmuramoyl-(N-acetylglucosamine)-L-alanyl-gamma-D-glutamyl-L-lysyl-D-alanyl-D-alanine; Undecaprenyl-diphospho-N-acetylmuramoyl-(N-acetylglucosamine)-L-alanyl-D-isoglutaminyl-L-lysyl-D-alanyl-D-alanine; Undecaprenyl-diphospho-N-acetylmuramoyl-(N-acetylglucosamine)-L-alanyl-D-isoglutaminyl-L-lysyl-(glycyl)5-D-alanyl-D-alanine; Crosslinked peptidoglycan; Undecaprenyl-diphospho-N-acetylmuramoyl-L-alanyl-D-glutamyl-meso-2,6-diaminopimeloyl-D-alanyl-D-alanine; Undecaprenyl-diphospho-N-acetylmuramoyl-(N-acetylglucosamine)-L-alanyl-D-glutamyl-meso-2,6-diaminopimeloyl-D-alanyl-D-alanine; Undecaprenyl-diphospho-N-acetylmuramoyl-(N-acetylglucosamine)-L-alanyl-D-isoglutaminyl-L-lysyl-(glycyl)-D-alanyl-D-alanine; Undecaprenyl-diphospho-N-acetylmuramoyl-(N-acetylglucosamine)-L-alanyl-D-isoglutaminyl-L-lysyl-(glycyl)3-D-alanyl-D-alanine; Undecaprenyl-diphospho-N-acetylmuramoyl-(N-acetylglucosamine)-L-alanyl-gamma-D-glutamyl-L-lysyl-(L-alanyl-L-alanyl)-D-alanyl-D-alanine; Undecaprenyl-diphospho-N-acetylmuramoyl-(N-acetylglucosamine)-L-alanyl-gamma-D-glutamyl-L-lysyl-(L-alanyl)-D-alanyl-D-alanine; di-trans,poly-cis-Undecaprenyl phosphate; di-trans,poly-cis-Undecaprenol; UDP-N-acetyl-alpha-D-muramoyl-L-alanyl-L-glutamate

[Related pathways]
- D-Amino acid metabolism; Amino sugar and nucleotide sugar metabolism; Terpenoid backbone biosynthesis
